UMP biosynthesis via de novo pathway in Micrococcus luteus NCTC 2665

Class: Pyrimidine metabolism. Proteins placed by automatic annotation (unreviewed entries).

Sub-pathway: (S)-dihydroorotate from bicarbonate
Step 1 of 3: carbamoyl-phosphate synthase (glutamine-hydrolyzing) (EC 6.3.5.5); glutaminase (EC 3.5.1.2). Genes: carA (Mlut_12590, C5CCF2)
  hydrogencarbonate + L-glutamine + 2 ATP + H2O = carbamoyl phosphate + L-glutamate + 2 ADP + phosphate + 2 H(+) [RHEA:18633]
  L-glutamine + H2O = L-glutamate + NH4(+) [RHEA:15889]
Step 3 of 3: dihydroorotase (EC 3.5.2.3). Genes: pyrC (Mlut_12610, C5CCF4)
  (S)-dihydroorotate + H2O = N-carbamoyl-L-aspartate + H(+) [RHEA:24296]

Sub-pathway: orotate from (S)-dihydroorotate (quinone route)
Step 1 of 1: dihydroorotate dehydrogenase (quinone) (EC 1.3.5.2). Genes: pyrD (Mlut_12260, C5CCB9)
  (S)-dihydroorotate + a quinone = orotate + a quinol [RHEA:30187]

Sub-pathway: UMP from orotate
Step 1 of 2: orotate phosphoribosyltransferase (EC 2.4.2.10). Genes: pyrE (Mlut_01980, C5C8F7)
  orotidine 5'-phosphate + diphosphate = orotate + 5-phospho-alpha-D-ribose 1-diphosphate [RHEA:10380]
Step 2 of 2: orotidine-5'-phosphate decarboxylase (EC 4.1.1.23). Genes: Mlut_12570 (C5CCF0)
  orotidine 5'-phosphate + H(+) = UMP + CO2 [RHEA:11596]
